Gut microbiome atlas model msp_0724: Exchange and demand reactions
Organism: unclassified Sutterellaceae (metagenomic species pangenome msp_0724)
124 reactions.

Boundary reactions, boundary, both ways: Cl-; Cu2+; Mg; Ca2+; H2O; H2; Fe2+; fe3; L-Alanine; L-Arginine; L-Asparagine; L-Aspartate; L-Cysteine; L-Glutamate; L-Glutamine; L-Histidine; L-Isoleucine; L-Leucine; L-Lysine; L-Methionine; L-Phenylalanine; L-Threonine; L-Tryptophan; L-Tyrosine; L-Valine; Glycine; L-Proline; Mn2+; Co2+; Folate; H+; Zn2+; L-Serine.
Boundary reactions, boundary, closed by default: Sulfate; Nitrite; O2; H2S; BIOT; Cytidine; Cytosine; D-Alanine; Deoxyguanosine; Deoxyinosine; Deoxyuridine; D-Serine; Glycerol; GSH; Guanine; Homocysteine; L-Inositol; Ornithine; PPi; XAN; 5'-Deoxyadenosine; BET; Citrate; Cys-Gly; Glycolaldehyde; Methanol; N-Acetyl-D-glucosamine; PM; Putrescine; Sorbitol; Spermidine; Thiamin; TRHL; Adenine; Nicotinamide; 4-Hydroxybenzoate; D-Glutamate; Siroheme; Menaquinone 7; 2-Demethylmenaquinone 8; Menaquinone 8; Ubiquinone-8; ABEE; Nicotinamide ribonucleotide; 1,2-Diacyl-sn-glycerol dioctadecanoyl; L-Fucose; Arabinan; Melitose; H2O2; NO; Sulfite.
Boundary reactions, boundary, leaves the system: NH3; Biomass; D-Lactate; Ethanol; Formate; L-Lactate; Propionate; CO2; Acetate; Succinate; Acetaldehyde; Choline; Acetoacetate; Fumarate; indol; Isovaleric acid.
Boundary reactions, boundary, enters the system: Phosphate; D-Glucose; Adenosine; AMP; Deoxyadenosine; D-Ribose; Heme; HYXN; Inosine; LACT; L-Arabinose; Maltose; Niacin; Pyridoxal; Riboflavin; Sucrose; Uracil; Uridine; Nitrate; PAN; D-Fructose; D-Mannose; beta D-Galactose; Melibiose.